EMBL GEMs Trueperella bernardiae LCDC 89 0504: Oxidative Phosphorylation
Organism: Trueperella bernardiae LCDC 89 0504
10 reactions and 14 genes.
The model file names no subsystems; reactions are grouped by the subsystem or pathway that their identifiers have in BiGG, VMH, KEGG or MetaCyc, so a group may be only a fragment of its pathway.

1. Cytochrome oxidase bd (ubiquinol-8: 2 protons)
   2 H+ [cytosol] + 0.5 O2 [cytosol] + Ubiquinol-8 [cytosol] => H2O [cytosol] + Ubiquinone-8 [cytosol] + 2 H+ [extracellular space]
   Genes: WP_062613743.1 and cydB [WP_062613744_1] and WP_062613745.1 and WP_062614290.1

2. Glycerol-3-phosphate dehydrogenase (ubiquinone-8)
   Glycerol 3-phosphate + Ubiquinone-8 => Dihydroxyacetone phosphate + Ubiquinol-8  (cytosol)
   Genes: (QPC17_RS07235 [WP_062613332_1] and WP_062613334.1) or (QPC17_RS07235 [WP_062613332_1] and WP_062613334.1 and WP_062613336.1)

3. Glycerol-3-phosphate dehydrogenase (menaquinone-8)
   Glycerol 3-phosphate + Menaquinone 8 => Dihydroxyacetone phosphate + Menaquinol 8  (cytosol)
   Genes: (QPC17_RS07235 [WP_062613332_1] and WP_062613334.1) or (QPC17_RS07235 [WP_062613332_1] and WP_062613334.1 and WP_062613336.1)

4. Glycerol-3-phosphate dehydrogenase (demethylmenaquinone-8), EC 1.1.99.5
   2-Demethylmenaquinone 8 + Glycerol 3-phosphate => 2-Demethylmenaquinol 8 + Dihydroxyacetone phosphate  (cytosol)
   Genes: (QPC17_RS07235 [WP_062613332_1] and WP_062613334.1) or (QPC17_RS07235 [WP_062613332_1] and WP_062613334.1 and WP_062613336.1)

5. L-Lactate dehydrogenase (ubiquinone), EC 1.1.2.3
   L-Lactate + Ubiquinone-8 => Pyruvate + Ubiquinol-8  (cytosol)
   Genes: WP_062613974.1 and QPC17_RS00785 [WP_062613976_1] and WP_082661220.1

6. L-Lactate dehydrogenase (menaquinone), EC 1.1.2.3
   L-Lactate + Menaquinone 8 => Menaquinol 8 + Pyruvate  (cytosol)
   Genes: WP_062613974.1 and QPC17_RS00785 [WP_062613976_1] and WP_082661220.1

7. NAD transhydrogenase, EC 1.6.1.3
   NAD+ + NADPH => NADH + NADP+  (cytosol)
   Genes: QPC17_RS05230 [WP_062613792_1] and WP_062613793.1

8. NAD(P) transhydrogenase, EC 1.6.1.1
   NADH [cytosol] + NADP+ [cytosol] + 2 H+ [extracellular space] => 2 H+ [cytosol] + NAD+ [cytosol] + NADPH [cytosol]
   Genes: QPC17_RS05230 [WP_062613792_1] and WP_062613793.1

9. NAD(P) transhydrogenase (periplasm), EC 1.6.1.1
   NADH [cytosol] + NADP+ [cytosol] + 2 H+ [periplasm] => 2 H+ [cytosol] + NAD+ [cytosol] + NADPH [cytosol]
   Genes: QPC17_RS05230 [WP_062613792_1] and WP_062613793.1

10. Thioredoxin reductase (NADPH), EC 1.8.1.9
   H+ + NADPH + Oxidized thioredoxin => NADP+ + Reduced thioredoxin  (cytosol)
   Genes: trxB [WP_062612879_1] or trxA [WP_062613751_1]